FoF1-type ATP synthase in Tenacibaculum dicentrarchi AY7486TD

Genome GCA_001483385.1 (Bacteroidota); 8 of 12 orthologous groups present.

- AtpA, FoF1-type ATP synthase, alpha subunit (COG0056; EC 7.1.2.2): AUW17_12365 (ALU75994.1, 526 aa)
- AtpD, FoF1-type ATP synthase, beta subunit (COG0055; EC 7.1.2.2): AUW17_01220 (ALU73977.1, 503 aa)
- AtpG, FoF1-type ATP synthase, gamma subunit (COG0224; EC 7.1.2.2): AUW17_12360 (ALU76189.1, 286 aa)
- AtpH, FoF1-type ATP synthase, delta subunit (COG0712; EC 7.1.2.2): AUW17_12370 (ALU75995.1, 178 aa)
- AtpC, FoF1-type ATP synthase, epsilon subunit (COG0355; EC 7.1.2.2): AUW17_01225 (ALU73978.1, 97 aa)
- AtpB, FoF1-type ATP synthase, membrane subunit a (COG0356; EC 7.1.2.2): AUW17_12385 (ALU75998.1, 397 aa)
- AtpF, FoF1-type ATP synthase, membrane subunit b or b' (COG0711; EC 7.1.2.2): AUW17_12375 (ALU75996.1, 165 aa)
- AtpE, FoF1-type ATP synthase, membrane subunit c/Archaeal/vacuolar-type H+-ATPase, subunit K (COG0636; EC 7.1.2.2): AUW17_12380 (ALU75997.1, 63 aa)
Not found in this genome: AtpI (COG3312), AtpZ (COG5336), Atp1 (COG5756), AtpR (COG5757)
